MapMan bin: Solute transport > carrier-mediated transport > MFS superfamily > SP family > polyol/monosaccharide transporter (PLT)
Species: Zea mays
Database: MapMan bin assignment (PLAZA 5.0)
Identifier: 24.2.2.1.7
Parent bin: Solute transport > carrier-mediated transport > MFS superfamily > SP family

Genes assigned to this bin (16):
LOC100193068, LOC100193474, LOC100273244, LOC100274325, LOC100279532, LOC100281055, LOC100282697, LOC100285023, LOC100285636, LOC100501319, LOC103633356, LOC103637063, LOC103647781, LOC103652753, Zm00001eb066030, Zm00001eb166230
